Organism: Tarenaya hassleriana
Source: MapMan bin assignment (PLAZA 5.0)

Genes assigned to this bin (1):
- THA.LOC104805106

MapMan bin: External stimuli response > salinity > SOS (Salt Overly Sensitive) signalling pathway > sodium:proton antiporter (SOS1)
Identifier: 26.6.1.2
Parent bin: External stimuli response > salinity > SOS (Salt Overly Sensitive) signalling pathway
